phospholipid desaturation

Organism: Ostreococcus lucimarinus
Source: OlucimarinusCyc enzyme list, placed on PMN pathways by enzyme name (computationally predicted pathway/genome database)

Reactions in order:
1. 1-oleoyl-2-oleoyl-phosphatidylcholine + dioxygen + 2 ferrocytochrome b5 + 2 H+ => 1-linoleoyl-2-oleoyl-phosphatidylcholine + 2 H2O + 2 ferricytochrome b5 (EC 1.14.19.22; RXN-8320)
   no enzyme is linked to this step in the database
2. 1-linoleoyl-2-oleoyl-phosphatidylcholine + dioxygen + 2 ferrocytochrome b5 + 2 H+ => 1-α-linolenoyl-2-oleoyl-phosphatidylcholine + 2 H2O + 2 ferricytochrome b5 (EC 1.14.19.25; RXN-8321)
   no enzyme is linked to this step in the database
3. 1-α-linolenoyl-2-oleoyl-phosphatidylcholine + dioxygen + 2 ferrocytochrome b5 + 2 H+ => 1-α-linolenoyl-2-linoleoyl-phosphatidylcholine + 2 H2O + 2 ferricytochrome b5 (EC 1.14.19.22; RXN-8330)
   no enzyme is linked to this step in the database
4. 1-oleoyl-2-oleoyl-phosphatidylcholine + dioxygen + 2 ferrocytochrome b5 + 2 H+ => 1-oleoyl-2-linoleoyl-phosphatidylcholine + 2 H2O + 2 ferricytochrome b5 (EC 1.14.19.22; RXN-8327)
   no enzyme is linked to this step in the database
5. 1-oleoyl-2-linoleoyl-phosphatidylcholine + dioxygen + 2 ferrocytochrome b5 + 2 H+ => 1-linoleoyl-2-linoleoyl-phosphatidylcholine + 2 H2O + 2 ferricytochrome b5 (EC 1.14.19.22; RXN-8322)
   no enzyme is linked to this step in the database
6. 1-linoleoyl-2-linoleoyl-phosphatidylcholine + dioxygen + 2 ferrocytochrome b5 + 2 H+ => 1-α-linolenoyl-2-linoleoyl-phosphatidylcholine + 2 H2O + 2 ferricytochrome b5 (EC 1.14.19.25; RXN-8323)
   no enzyme is linked to this step in the database
7. 1-α-linolenoyl-2-linoleoyl-phosphatidylcholine + dioxygen + 2 ferrocytochrome b5 + 2 H+ => 1-α-linolenoyl-2-α-linolenoyl-phosphatidylcholine + 2 H2O + 2 ferricytochrome b5 (EC 1.14.19.25; RXN-8331)
   no enzyme is linked to this step in the database
   follows step 3
8. 1-oleoyl-2-linoleoyl-phosphatidylcholine + dioxygen + 2 ferrocytochrome b5 + 2 H+ => 1-oleoyl-2-α-linolenoyl-phosphatidylcholine + 2 H2O + 2 ferricytochrome b5 (EC 1.14.19.25; RXN-8326)
   no enzyme is linked to this step in the database
   follows step 4
9. 1-oleoyl-2-α-linolenoyl-phosphatidylcholine + dioxygen + 2 ferrocytochrome b5 + 2 H+ => 1-linoleoyl-2-α-linolenoyl-phosphatidylcholine + 2 H2O + 2 ferricytochrome b5 (EC 1.14.19.22; RXN-8324)
   no enzyme is linked to this step in the database
10. 1-linoleoyl-2-oleoyl-phosphatidylcholine + dioxygen + 2 ferrocytochrome b5 + 2 H+ => 1-linoleoyl-2-linoleoyl-phosphatidylcholine + 2 H2O + 2 ferricytochrome b5 (EC 1.14.19.22; RXN-8328)
   no enzyme is linked to this step in the database
   follows step 1
11. 1-linoleoyl-2-linoleoyl-phosphatidylcholine + dioxygen + 2 ferrocytochrome b5 + 2 H+ => 1-linoleoyl-2-α-linolenoyl-phosphatidylcholine + 2 H2O + 2 ferricytochrome b5 (EC 1.14.19.25; RXN-8329)
   no enzyme is linked to this step in the database
   follows step 5
12. 1-linoleoyl-2-α-linolenoyl-phosphatidylcholine + dioxygen + 2 ferrocytochrome b5 + 2 H+ => 1-α-linolenoyl-2-α-linolenoyl-phosphatidylcholine + 2 H2O + 2 ferricytochrome b5 (EC 1.14.19.25; RXN-8325)
   no enzyme is linked to this step in the database
   follows step 9
13. 1-oleoyl-2-palmitoyl-phosphatidylglycerol + dioxygen + 2 reduced ferredoxin [iron-sulfur] cluster + 2 H+ => 1-linoleoyl-2-palmitoyl-phosphatidylglycerol + 2 H2O + 2 oxidized ferredoxin [iron-sulfur] cluster (EC 1.14.19.23; RXN-8316)
   enzyme: 1-18:1-2-16:0-phosphatidylglycerol desaturase, encoded by E_GWEUK.9.363.1
14. 1-linoleoyl-2-palmitoyl-phosphatidylglycerol + dioxygen + 2 reduced ferredoxin [iron-sulfur] cluster + 2 H+ => 1-α-linolenoyl-2-palmitoyl-phosphatidylglycerol + 2 H2O + 2 oxidized ferredoxin [iron-sulfur] cluster (EC 1.14.19.35; RXN-8317)
   enzyme: 1-18:2-2-16:0-phosphatidylglycerol desaturase, encoded by E_GWEUK.9.363.1
15. 1-α-linolenoyl-2-palmitoyl-phosphatidylglycerol + dioxygen + 2 reduced ferredoxin [iron-sulfur] cluster + 2 H+ => 1-α-linolenoyl-2-(3E)-hexadecenoyl-phosphatidylglycerol + 2 H2O + 2 oxidized ferredoxin [iron-sulfur] cluster (EC 1.14.19.43; RXN-8319)
   enzyme: 1-18:3-2-16:0-phosphatidylglycerol desaturase, encoded by E_GWEUK.9.363.1
16. 1-oleoyl-2-palmitoyl-phosphatidylglycerol + dioxygen + 2 reduced ferredoxin [iron-sulfur] cluster + 2 H+ => 1-oleoyl-2-(3E)-hexadecenoyl-phosphatidylglycerol + 2 H2O + 2 oxidized ferredoxin [iron-sulfur] cluster (EC 1.14.19.43; RXN-1725)
   enzyme: 1-18:1-2-16:0-phosphatidylglycerol desaturase, encoded by E_GWEUK.9.363.1
17. 1-oleoyl-2-(3E)-hexadecenoyl-phosphatidylglycerol + dioxygen + 2 reduced ferredoxin [iron-sulfur] cluster + 2 H+ => 1-linoleoyl-2-(3E)-hexadecenoyl-phosphatidylglycerol + 2 H2O + 2 oxidized ferredoxin [iron-sulfur] cluster (EC 1.14.19.23; RXN-1726)
   no enzyme is linked to this step in the database
18. 1-linoleoyl-2-palmitoyl-phosphatidylglycerol + dioxygen + 2 reduced ferredoxin [iron-sulfur] cluster + 2 H+ => 1-linoleoyl-2-(3E)-hexadecenoyl-phosphatidylglycerol + 2 H2O + 2 oxidized ferredoxin [iron-sulfur] cluster (EC 1.14.19.43; RXN-8318)
   enzyme: 1-18:2-2-16:0-phosphatidylglycerol desaturase, encoded by E_GWEUK.9.363.1
   follows step 13
19. 1-linoleoyl-2-(3E)-hexadecenoyl-phosphatidylglycerol + dioxygen + 2 reduced ferredoxin [iron-sulfur] cluster + 2 H+ => 1-α-linolenoyl-2-(3E)-hexadecenoyl-phosphatidylglycerol + 2 H2O + 2 oxidized ferredoxin [iron-sulfur] cluster (EC 1.14.19.35; RXN-1727)
   no enzyme is linked to this step in the database
   follows step 17
20. 1-palmitoyl-2-oleoyl-phosphatidylcholine + dioxygen + 2 ferrocytochrome b5 + 2 H+ => 1-palmitoyl-2-linoleoyl-phosphatidylcholine + 2 H2O + 2 ferricytochrome b5 (EC 1.14.19.22; RXN-8360)
   no enzyme is linked to this step in the database
21. 1-palmitoyl-2-linoleoyl-phosphatidylcholine + dioxygen + 2 ferrocytochrome b5 + 2 H+ => 1-palmitoyl-2-α-linolenoyl-phosphatidylcholine + 2 H2O + 2 ferricytochrome b5 (EC 1.14.19.25; RXN-8361)
   no enzyme is linked to this step in the database

Genes (1): E_GWEUK.9.363.1

Identifier: PWY-762
Synonyms: fatty acid desaturation; polyunsaturated phospholipid biosynthesis
Pathway class: Phospholipid Biosynthesis
Evidence in the reference record: experimental
References: PMID 10677432

Summary (from the reference record of this pathway):
Fatty acids constitute a major component of plant membranes in the form of glycerolipids, mainly phosphoglycerolipids and glycosylglycerolipids. The majority of them have C16 or C18 carbon chains and are attached to the sn-1 and sn-2 positions of the glycerol backbone. In Arabidopsis, the major fatty acids are C16:0, C16:1, C16:2, C16:3, C18:1, C18:2, and C18:3. Unsaturated fatty acids are significant to membrane functions such as photosynthesis and cold tolerance. C16:3 and C18:3 together make up more than 90% of the fatty acid content of monogalactosyldiacylglycerol (MGDG), a major glycosylglycerolipid of leaf chloroplast membranes. C18:1 is desaturated from C18:0 in the form of stearoyl-ACP (oleate biosynthesis I (plants)) and is subsequently incorporated into glycerolipids. The rest of the unsaturated fatty acids, C16:1, C16:2, C16:3, C18:2 and C18:3, on the other hand, are desaturated from C16:0 or C18:1 after C16:0 and C18:1 are incorporated into glycerolipids. These latter desaturation processes are catalyzed by membrane-bound fatty acid desaturases, and occur in chloroplasts and ER. Fatty acid desaturation is best studied in Arabidopsis using desaturase mutants. The desaturation of phosphatidylglycerol occurs in the chloroplast, and the desaturation of phosphatidylcholine occurs in the ER. Note that desaturation occurs on both sn-1 and sn-2 acyl chains, and that the order of the desaturation steps on one chain versus the other is not known. Here, all the possible steps are presented.
